CTP biosynthesis via de novo pathway in Nonomuraea turkmeniaca

Class: Pyrimidine metabolism. Proteins placed by automatic annotation (unreviewed entries).

Sub-pathway: UDP from UMP (UMPK route)
Step 1 of 1: UMP kinase (EC 2.7.4.22). Genes: pyrH (ETD86_50145, A0A5S4EW82)
  UMP + ATP = UDP + ADP [RHEA:24400]

Sub-pathway: CTP from UDP
Step 2 of 2: CTP synthase (glutamine hydrolyzing) (EC 6.3.4.2). Genes: ETD86_26335 (A0A5S4FCN6)
  UTP + L-glutamine + ATP + H2O = CTP + L-glutamate + ADP + phosphate + 2 H(+) [RHEA:26426]
Step 2 of 2: CTP synthase (glutamine hydrolyzing) (EC 6.3.4.2). Genes: pyrG (ETD86_43205, A0A5S4F0R2)
  UTP + L-glutamine + ATP + H2O = CTP + L-glutamate + ADP + phosphate + 2 H(+) [RHEA:26426]
  L-glutamine + H2O = L-glutamate + NH4(+) [RHEA:15889]
  UTP + NH4(+) + ATP = CTP + ADP + phosphate + 2 H(+) [RHEA:16597]
